One subsystem of Flavobacterium_frigidarium_S25_bc21__testmultiplegenomes.RAST.fbamodel (TheMEMOLab/SalmonMicrobialGenomeAtlas_SMGA), a genome-scale metabolic model of Flavobacterium frigidarium: 4 reactions and 4 genes.
The model file names no subsystems; reactions are grouped by the subsystem or pathway that their identifiers have in BiGG, VMH, KEGG or MetaCyc, so a group may be only a fragment of its pathway.

1. S-(hydroxymethyl)glutathione synthase, EC 4.4.1.22
   GSH + Formaldehyde <=> S-(Hydroxymethyl)glutathione  (cytosol_0)
   Genes: unknown gene

2. ATP:D-fructose-6-phosphate 1-phosphotransferase, EC 2.7.1.11
   ATP + D-fructose-6-phosphate => ADP + H+ + D-fructose-1,6-bisphosphate  (cytosol_0)
   Genes: Flavobacterium_frigidarium_S25_bc21__testmultiplegenomes.RAST.CDS.415 or Flavobacterium_frigidarium_S25_bc21__testmultiplegenomes.RAST.CDS.414

3. D-Fructose-1,6-bisphosphate 1-phosphohydrolase, EC 3.1.3.11
   H2O + D-fructose-1,6-bisphosphate => Phosphate + D-fructose-6-phosphate  (cytosol_0)
   Genes: Flavobacterium_frigidarium_S25_bc21__testmultiplegenomes.RAST.CDS.2033

4. D fructose 1 6 bisphosphate D glyceraldehyde 3 phosphate lyase glycerone phosphate forming, EC 4.1.2.13
   D-fructose-1,6-bisphosphate <=> Glycerone-phosphate + Glyceraldehyde3-phosphate  (cytosol_0)
   Genes: Flavobacterium_frigidarium_S25_bc21__testmultiplegenomes.RAST.CDS.1261

Subsystem: Methane metabolism